Organism: Sus scrofa

Inferred computationally, by protein orthology, from the curated human pathway; names of forms and residue numbers follow that pathway's proteins.

Steps, following the curated links (steps without a link are placed after those that make their inputs):

Step 1. UTP + D-glucose 1-phosphate => pyrophosphate + UDP-glucose
Inputs: UTP + H+ + G1P
Outputs: PPi + UDP-Glc
Takes place in: cytosol
Enzyme or catalyst: 8xUGP2, UTP:glucose-1-phosphate uridylyltransferase activity (EC 2.7.7.9)
Where:
  G1P = alpha-D-glucose 1-phosphate(2-)
  UDP-Glc = UDP-alpha-D-glucose(2-)
  8xUGP2 = complex of 8 UGP2
References, PMID: 5348606, 5427280, 8631325
Follows, from another pathway: glycogen-glycogenin-2 + n orthophosphate => limit dextrin-glycogenin-2 + n D-glucose 1-phosphate [PYGL]
Leads to: step 2
Leads on, in another pathway, to: Autoglucosylation of GYG1 complexed with GYS1-b; Autoglucosylation of GYG2 complexed with GYS2-a; Autoglucosylation of GYG1 complexed with GYS1-a; PPA1 hydrolyzes pyrophosphate to orthophosphate; Autoglucosylation of GYG2 complexed with GYS2-b

Step 2. UDP-glucose is oxidised to UDP-glucuronate
Inputs: 2 NAD + H2O + UDP-Glc
Outputs: UDP-GlcA + 3 H+ + 2 NADH
Takes place in: cytosol
Enzyme or catalyst: 6xUGDH, UDP-glucose 6-dehydrogenase activity (EC 1.1.1.22)
Where:
  UDP-GlcA = UDP-alpha-D-glucuronate(3-)
  6xUGDH = complex of 6 UGDH
References, PMID: 15044486
Leads to: step 3
Leads on, in another pathway, to: HAS1,2,3 mediate the polymerization and export of HA

Step 3. SLC35D1 hexamer transports UDP-GlcA, UDP-GlcNAc from cytosol to endoplasmic reticulum lumen
Inputs: UDP-GlcA [cytosol] + UDP-GlcNAc [cytosol]
Outputs: UDP-GlcNAc [endoplasmic reticulum lumen] + UDP-GlcA [endoplasmic reticulum lumen]
Enzyme or catalyst: SLC35D1 hexamer [endoplasmic reticulum membrane], UDP-glucuronate transmembrane transporter activity
Where:
  UDP-GlcNAc = UDP-N-acetyl-alpha-D-glucosamine(2-)
  SLC35D1 hexamer = complex of 6 SLC35D1
References, PMID: 11322953

Step 4. UXS1 tetramer decarboxylates UDP-glucuronate to UDP-xylose
Inputs: UDP-GlcA + H+
Outputs: CO2 + UDP-Xyl
Takes place in: Golgi lumen
Enzyme or catalyst: UXS1 tetramer [Golgi membrane], UDP-glucuronate decarboxylase activity (EC 4.1.1.35)
Where:
  UDP-Xyl = UDP-alpha-D-xylose(2-)
  UXS1 tetramer = complex of 4 UXS1:NAD+
  UXS1:NAD+ = complex of NAD, UXS1
References, PMID: 22810237, 23656592, 25521717, 11877387
Leads on, in another pathway, to: XYLTs transfer Xyl to core protein

Participating genes (4): SLC35D1, UGDH, UGP2, UXS1

These steps make up the pathway: Formation of the active cofactor, UDP-glucuronate
Reactome R-SSC-173599; GO: nucleotide-sugar biosynthetic process (GO:0009226)

Parent pathway: Glucuronidation

References, PMID: 17482904